Pathway: Aminoacyl-tRNA biosynthesis - Thalassospira marina
KEGG pathway thac00970
Organism: Thalassospira marina (Prokaryotes > Bacteria > Alphaproteobacteria > Thalassospira)
Projected from a reference pathway through KEGG orthologs, so not all of it need apply to this organism.
Class: Genetic Information Processing > Translation

Reactions:
* L-Asparaginyl-tRNA(Asn) => L-Aspartyl-tRNA(Asn). L-Asparaginyl-tRNA(Asn) + L-Glutamate + Orthophosphate + ADP <=> L-Aspartyl-tRNA(Asn) + L-Glutamine + ATP + H2O (R04212, EC 6.3.5.6). Catalysed by aspartyl-tRNA(Asn)/glutamyl-tRNA(Gln) amidotransferase subunit C: CSC3H3_08620.
* Glutaminyl-tRNA => L-Glutamyl-tRNA(Gln). Glutaminyl-tRNA + L-Glutamate + Orthophosphate + ADP <=> L-Glutamyl-tRNA(Gln) + L-Glutamine + ATP + H2O (R03905, EC 6.3.5.7). Catalysed by aspartyl-tRNA(Asn)/glutamyl-tRNA(Gln) amidotransferase subunit C: CSC3H3_08620.
* L-Glutamate => L-Glutamyl-tRNA(Glu). tRNA(Glu) + L-Glutamate + ATP <=> L-Glutamyl-tRNA(Glu) + Diphosphate + AMP (R05578, EC 6.1.1.17). Catalysed by glutamyl-tRNA synthetase: CSC3H3_03835, CSC3H3_10130.

Other genes on the map:
* CSC3H3_00865: tRNA-Ala [K14218]
* CSC3H3_01120: tRNA-Ala [K14218]
* CSC3H3_10970: tRNA-Ala [K14218]
* CSC3H3_12865: tRNA-Ala [K14218]
* CSC3H3_20420: tRNA-Ala [K14218]
* CSC3H3_20665: tRNA-Ala [K14218]
* CSC3H3_22495: tRNA-Ala [K14218]
* CSC3H3_03010: tRNA-Arg [K14219]
* CSC3H3_07885: tRNA-Arg [K14219]
* CSC3H3_16125: tRNA-Arg [K14219]
* CSC3H3_19050: tRNA-Arg [K14219]
* CSC3H3_09040: tRNA-Asn [K14220]
* CSC3H3_09060: tRNA-Asn [K14220]
* CSC3H3_07420: tRNA-Asp [K14221]
* CSC3H3_07430: tRNA-Asp [K14221]
* CSC3H3_10340: tRNA-Asp [K14221]
* CSC3H3_09065: tRNA-Cys [K14222]
* CSC3H3_05335: tRNA-Gln [K14223]
* CSC3H3_05355: tRNA-Gln [K14223]
* CSC3H3_16440: tRNA-Gln [K14223]
* CSC3H3_07725: tRNA-Glu [K14224]
* CSC3H3_07730: tRNA-Glu [K14224]
* CSC3H3_07735: tRNA-Glu [K14224]
* CSC3H3_00735: tRNA-Gly [K14225]
* CSC3H3_05745: tRNA-Gly [K14225]
* CSC3H3_18080: tRNA-Gly [K14225]
* CSC3H3_18085: tRNA-Gly [K14225]
* CSC3H3_11175: tRNA-His [K14226]
* CSC3H3_00860: tRNA-Ile [K14227]
* CSC3H3_01115: tRNA-Ile [K14227]
* CSC3H3_10975: tRNA-Ile [K14227]
* CSC3H3_12870: tRNA-Ile [K14227]
* CSC3H3_20670: tRNA-Ile [K14227]
* CSC3H3_22490: tRNA-Ile [K14227]
* CSC3H3_02580: tRNA-Leu [K14228]
* CSC3H3_03045: tRNA-Leu [K14228]
* CSC3H3_10385: tRNA-Leu [K14228]
* CSC3H3_17100: tRNA-Leu [K14228]
* CSC3H3_19270: tRNA-Leu [K14228]
* CSC3H3_05260: tRNA-Lys [K14229]
* CSC3H3_11115: tRNA-Lys [K14229]
* CSC3H3_11120: tRNA-Lys [K14229]
* CSC3H3_00880: tRNA-Met [K14230]
* CSC3H3_01135: tRNA-Met [K14230]
* CSC3H3_11310: tRNA-Met [K14230]
* CSC3H3_12850: tRNA-Met [K14230]
* CSC3H3_15090: tRNA-Met [K14230]
* CSC3H3_20650: tRNA-Met [K14230]
* CSC3H3_13965: tRNA-Phe [K14231]
* CSC3H3_07875: tRNA-Pro [K14232]
* CSC3H3_09675: tRNA-Pro [K14232]
* CSC3H3_14150: tRNA-Pro [K14232]
* CSC3H3_14160: tRNA-Pro [K14232]
* CSC3H3_08715: tRNA-Ser [K14233]
* CSC3H3_09465: tRNA-Ser [K14233]
* CSC3H3_15725: tRNA-Ser [K14233]
* CSC3H3_17950: tRNA-Ser [K14233]
* CSC3H3_05730: tRNA-Thr [K14234]
* CSC3H3_12185: tRNA-Thr [K14234]
* CSC3H3_14030: tRNA-Thr [K14234]
* CSC3H3_14035: tRNA-Thr [K14234]
* CSC3H3_05755: tRNA-Trp [K14235]
* CSC3H3_05740: tRNA-Tyr [K14236]
* CSC3H3_07110: tRNA-Val [K14237]
* CSC3H3_07115: tRNA-Val [K14237]
* CSC3H3_10355: tRNA-Val [K14237]
* CSC3H3_12100: tRNA-Val [K14237]
* CSC3H3_08625: Asp-tRNA(Asn)/Glu-tRNA(Gln) amidotransferase GatCAB subunit
* CSC3H3_08630: Asp-tRNA(Asn)/Glu-tRNA(Gln) amidotransferase GatCAB subunit
